Starch biosynthesis

Organism: Triticum aestivum
Source: Plant Reactome R-TAE-1119477; GO: starch biosynthetic process (GO:0019252)

Inferred computationally, by protein orthology, from the curated rice pathway; names of forms and residue numbers follow that pathway's proteins.

Parent pathway: Carbohydrate metabolism; Root gravitropism; Regulatory network of nutrient accumulation

Steps, following the curated links (steps without a link are placed after those that make their inputs):

Step 1: Glucose-6-phosphate isomerase
Fru(6)P → G6P
Location: cytosol
Where:
  Fru(6)P = beta-D-fructofuranose 6-phosphate(2-)
  G6P = alpha-D-glucose 6-phosphate(2-)

Step 2: Glucose-6-phosphate/phosphate transport
G6P [cytosol] → G6P [amyloplast]
Enzyme or catalyst: OsGPT [amyloplast], glucose-6-phosphate transmembrane transporter activity
Where:
  OsGPT = any of Homologues of OsGPT1, Homologues of OsGPT2
  Homologues of OsGPT1 = any of TraesCS7B02G178500, LOC542971, LOC123154578
  Homologues of OsGPT2 = any of LOC123052532, LOC123044655, LOC123188410

Step 3: Phosphoglucomutase
G6P → G1P
Location: cytosol
Enzyme or catalyst: Homologues of phosphoglucomutase, phosphoglucomutase activity (EC 5.4.2.2)
Where:
  G1P = alpha-D-glucose 1-phosphate(2-)
  Homologues of phosphoglucomutase = any of LOC123087100, TraesCS4D02G047300, LOC543348
Follows, from another pathway: UTP--glucose-1-phosphate uridylyltransferase (in Galactose degradation II)
Leads to: step 4, step 6
Leads on, in another pathway, to: UTP--glucose-1-phosphate uridylyltransferase (in Galactose degradation II); alpha-D-glucose 6-phosphate <=> fructose-6-phosphate [cytosol] (in Cytosolic glycolysis); UTP--glucose-1-phosphate uridylyltransferase (in Sucrose biosynthesis)

Step 4: ADP-glucose pyrophosphorylase (AGPase)
G1P + H+ + ATP → ADP-D-glucose + PPi
Location: cytosol
Enzyme or catalyst: AGPase-cytosolic, glucose-1-phosphate adenylyltransferase activity (EC 2.7.7.27)
Where:
  ADP-D-glucose = ADP alpha-D-glucoside
  AGPase-cytosolic = complex of 2 Ghost homologue of AGPL2, 2 Homologues of AGPS2
  Homologues of AGPS2 = any of LOC123164076, TraesCS7A02G287400, LOC543299

Step 5: Transport of ADP-glucose
ADP-D-glucose [cytosol] → ADP-alpha-D-glucose [amyloplast]
Where:
  ADP-alpha-D-glucose = ADP alpha-D-glucoside

Step 6: Glucose-1-phosphate adenylyltransferase (amyloplast)
G1P + ATP + H+ → PPi + ADP-alpha-D-glucose
Location: amyloplast
Enzyme or catalyst: AGPase-amyloplast-located, glucose-1-phosphate adenylyltransferase activity (EC 2.7.7.27)
Where:
  AGPase-amyloplast-located = complex of 2 Homologues of AGPS1, 2 AGPL
  Homologues of AGPS1 = any of LOC543168, LOC123111653
  AGPL = any of Homologues of AGPL1, Homologues of AGPL3
  Homologues of AGPL1 = any of LOC123123446, LOC543278, LOC123105627
  Homologues of AGPL3 = any of TraesCS1B02G449700, LOC100037637, AGP-L

Step 7: Starch synthase (amyloplast)
ADP-alpha-D-glucose + (1,4-alpha-glycosyl)n → (1,4-alpha-glycosyl)n + ADP + H+
Location: amyloplast
Enzyme or catalyst: soluble Starch Synthase (SSs), alpha-1,4-glucan glucosyltransferase (ADP-glucose donor) activity (EC 2.4.1.21)
Inhibited by: LOC123079806
Where:
  (1,4-alpha-glycosyl)n = (1->4)-alpha-D-glucan
  soluble Starch Synthase (SSs) = any of Homologues of soluble Starch Synthase (SSIII-1), Homologues of soluble Starch Synthase (SSII-1), Homologues of soluble Starch Synthase (SSIVb/SSIV-2), Homologues of soluble Starch Synthase I (SS1), Homologues of soluble Starch Synthase (SSIIIA/SSIII-2), Homologues of soluble Starch Synthase (SSII-3/SSIIa), Homologues of soluble Starch Synthase (SSII-2/SSIIb)
  Homologues of soluble Starch Synthase (SSIII-1) = any of TraesCS2B02G491700, LOC123190488, LOC123054641
  Homologues of soluble Starch Synthase (SSII-1) = any of LOC123119061, LOC100137008, LOC123043677
  Homologues of soluble Starch Synthase (SSIVb/SSIV-2) = any of LOC123182767, LOC123141968, TraesCS1A02G353300
  Homologues of soluble Starch Synthase I (SS1) = any of TraesCS7B02G018600, LOC123148007, LOC542831
  Homologues of soluble Starch Synthase (SSIIIA/SSIII-2) = any of soluble Starch Synthase (SSIIIA/SSIII-2) (LOC542856), soluble Starch Synthase (SSIIIA/SSIII-2) (LOC123191353), soluble Starch Synthase (SSIIIA/SSIII-2) (LOC123180520)
  Homologues of soluble Starch Synthase (SSII-3/SSIIa) = any of soluble Starch Synthase (SSII-3/SSIIa) (LOC123159571), soluble Starch Synthase (SSII-3/SSIIa) (LOC542986), soluble Starch Synthase (SSII-3/SSIIa) (TraesCS7A02G189000)
  Homologues of soluble Starch Synthase (SSII-2/SSIIb) = any of soluble Starch Synthase (SSII-2/SSIIb) (LOC123128383), soluble Starch Synthase (SSII-2/SSIIb) (LOC123145499), soluble Starch Synthase (SSII-2/SSIIb) (LOC100136993)
Leads to: step 8

Step 8: Amylopectin formation is catalyzed by the starch branching enzyme (SBE), starch de-branching (DBE) enzymes/Isoamylase (ISA), and pullulanase.
(1,4-alpha-glycosyl)n → amylopectin
Location: amyloplast
Enzyme or catalyst: SBE and DBE enzymes, 1,4-alpha-glucan branching enzyme activity (EC 2.4.1.18)
Where:
  SBE and DBE enzymes = any of Homologues of 1,4-alpha-glucan-branching enzyme (SBE3), Homologues of 1,4-alpha-glucan-branching enzyme (OsBE1), Homologues of SBE1, Homologues of ISA1, Homologues of ISA2, Homologues of OsPUL
  Homologues of 1,4-alpha-glucan-branching enzyme (SBE3) = any of LOC123045551, TraesCS2A02G310300, LOC780587
  Homologues of 1,4-alpha-glucan-branching enzyme (OsBE1) = any of LOC101290591, LOC123162636, LOC123169852
  Homologues of SBE1 = any of SBE1 (TraesCS7A02G549100), SBE1 (LOC123161565), SBE1 (TraesCS7D02G535400), SBE1 (TraesCS7A02G549200), SBE1 (TraesCS7B02G472400), SBE1 (TraesCS7B02G472500), SBE1 (LOC123168481), SBE1 (TraesCS7D02G535500), SBE1 (LOC123149769)
  Homologues of ISA1 = any of ISA1 (LOC123151415), ISA1 (LOC542884), ISA1 (LOC123164512)
  Homologues of ISA2 = any of ISA2 (LOC123054669), ISA2 (LOC123131609), ISA2 (LOC101290630)
  Homologues of OsPUL = any of TraesCS7B02G034600, LOC123166016, LOC542875

Step 9: Amylose biosynthesis by Granule-Bound Starch Synthase (GBSS)
ADP-alpha-D-glucose + (1,4-alpha-glycosyl)n → amylose + ADP + H+
Location: amyloplast
Enzyme or catalyst: granule-bound Starch Synthase (GBSS), alpha-1,4-glucan glucosyltransferase (ADP-glucose donor) activity (EC 2.4.1.21)
Where:
  granule-bound Starch Synthase (GBSS) = any of Homologues of granule-bound starch synthase 1 (GBSSI, or Waxy), Homologues of granule-bound starch synthase II (GBSSII)
  Homologues of granule-bound starch synthase 1 (GBSSI, or Waxy) = any of granule-bound starch synthase 1 (GBSSI, or Waxy) (LOC100037526), granule-bound starch synthase 1 (GBSSI, or Waxy) (LOC543484), granule-bound starch synthase 1 (GBSSI, or Waxy) (LOC543395)
  Homologues of granule-bound starch synthase II (GBSSII) = any of LOC123053932, LOC542837, LOC123189823

Step 10: Phosphoglucomutase (plastid stroma)
G6P → G1P
Location: amyloplast
Enzyme or catalyst: Homologues of phosphoglucomutase, phosphoglucomutase activity (EC 5.4.2.2)
Follows, from another pathway: UTP--glucose-1-phosphate uridylyltransferase (in Galactose degradation II)

Step 11: Transport of ADP from amyloplast to cytosol
ADP [amyloplast] → ADP [cytosol]
Enzyme or catalyst: Homologues of OsBT1 [amyloplast], purine nucleotide-sugar transmembrane transporter activity
Where:
  Homologues of OsBT1 = any of LOC123141400, LOC123134090, LOC123130544

Genes (78): AGP-L, LOC100037526, LOC100037637, LOC100136993, LOC100137008, LOC101290591, LOC101290630, LOC123043677, LOC123044655, LOC123045551, LOC123052532, LOC123053932, LOC123054641, LOC123054669, LOC123079806, LOC123087100, LOC123105627, LOC123111653, LOC123119061, LOC123123446, LOC123128383, LOC123130544, LOC123131609, LOC123134090, LOC123141400, LOC123141968, LOC123145499, LOC123147790, LOC123148007, LOC123149769, LOC123151415, LOC123154578, LOC123157257, LOC123159571, LOC123161565, LOC123162636, LOC123164076, LOC123164512, LOC123166016, LOC123168117, LOC123168481, LOC123169852, LOC123180520, LOC123182767, LOC123188410, LOC123189823, LOC123190488, LOC123191353, LOC542831, LOC542837, LOC542856, LOC542875, LOC542884, LOC542971, LOC542986, LOC543168, LOC543278, LOC543299, LOC543348, LOC543395, LOC543484, LOC780587, TraesCS1A02G353300, TraesCS1B02G449700, TraesCS2A02G310300, TraesCS2B02G491700, TraesCS4D02G047300, TraesCS7A02G189000, TraesCS7A02G287400, TraesCS7A02G549100, TraesCS7A02G549200, TraesCS7B02G018600, TraesCS7B02G034600, TraesCS7B02G178500, TraesCS7B02G472400, TraesCS7B02G472500, TraesCS7D02G535400, TraesCS7D02G535500